Organism: Cyphellophora europaea CBS 101466. Proteins placed by automatic annotation (unreviewed entries).

Sub-pathway: UDP-alpha-D-glucuronate from UDP-alpha-D-glucose
Step 1 of 1: UDP-glucose 6-dehydrogenase (EC 1.1.1.22). Genes: HMPREF1541_11130 (W2S540)
  UDP-alpha-D-glucose + 2 NAD(+) + H2O = UDP-alpha-D-glucuronate + 2 NADH + 3 H(+) [RHEA:23596]

Pathway: UDP-alpha-D-glucuronate biosynthesis (nucleotide-sugar biosynthesis) in Cyphellophora europaea CBS 101466.
